Cationic antimicrobial peptide (CAMP) resistance - Iodobacter fluviatilis
KEGG pathway ifl01503
Organism: Iodobacter fluviatilis (Prokaryotes > Bacteria > Betaproteobacteria > Iodobacter)
Projected from a reference pathway through KEGG orthologs, so not all of it need apply to this organism.
Only part of this genome's gene assignments is listed here.
Class: Human Diseases > Drug resistance: antimicrobial

Interactions and regulation (reference wiring, genes placed by orthology):
* C1H71_19530 [acrB] binds C1H71_11210 [tolC].

Genes:
* C1H71_11210: hypothetical protein [K12340]
* C1H71_19530: multidrug efflux RND transporter permease subunit [K18138]
